Pathway: Glutathione metabolism - Mangrovibacillus cuniculi
KEGG pathway mcui00480
Organism: Mangrovibacillus cuniculi (Prokaryotes > Bacteria > Bacilli > Mangrovibacillus)
The steps and any description are KEGG's general ones. This genome's genes are matched to them by orthology.
Class: Metabolism > Metabolism of other amino acids

[Reactions]
- 5-Oxoproline => L-Glutamate. ATP + 5-Oxoproline + 2 H2O <=> ADP + Orthophosphate + L-Glutamate (R00251, EC 3.5.2.9). Catalysed by 5-oxoprolinase (ATP-hydrolysing) subunit A: G8O30_12270; 5-oxoprolinase (ATP-hydrolysing) subunit C: G8O30_12265.
- Glutathione => Glutathione disulfide. Hydrogen peroxide + 2 Glutathione <=> Glutathione disulfide + 2 H2O (R00274, EC 1.11.1.9). Catalysed by glutathione peroxidase: G8O30_13010.
- Glutathione => Cys-Gly + L-Glutamate. Glutathione + H2O <=> Cys-Gly + L-Glutamate (R00494, EC 3.4.19.13). Catalysed by gamma-glutamyltranspeptidase / glutathione hydrolase: G8O30_11340.
- Cys-Gly => Glycine + L-Cysteine. Cys-Gly + H2O <=> L-Cysteine + Glycine (R00899, EC 3.4.11.1). Catalysed by leucyl aminopeptidase: G8O30_10530.
- Glutathione + L-Amino acid => (5-L-Glutamyl)-L-amino acid + Cys-Gly. Glutathione + L-Amino acid <=> Cys-Gly + (5-L-Glutamyl)-L-amino acid (R01262, EC 2.3.2.2). Catalysed by gamma-glutamyltranspeptidase / glutathione hydrolase: G8O30_11340.
- R-S-Glutathione => R-S-Cysteinylglycine + L-Glutamate. R-S-Glutathione + H2O <=> R-S-Cysteinylglycine + L-Glutamate (R03916, EC 2.3.2.2). Catalysed by gamma-glutamyltranspeptidase / glutathione hydrolase: G8O30_11340.
- R-S-Cysteinylglycine => S-Substituted L-cysteine + Glycine. R-S-Cysteinylglycine + H2O <=> S-Substituted L-cysteine + Glycine (R04951, EC 3.4.11.1). Catalysed by leucyl aminopeptidase: G8O30_10530.
- NADP+ => NADPH. Isocitrate + NADP+ <=> 2-Oxoglutarate + CO2 + NADPH + H+ (R00267, EC 1.1.1.42). Catalysed by isocitrate dehydrogenase: icd (G8O30_09580).
- NADP+ => NADPH. 6-Phospho-D-gluconate + NADP+ <=> D-Ribulose 5-phosphate + CO2 + NADPH + H+ (R01528, EC 1.1.1.44). Catalysed by 6-phosphogluconate dehydrogenase: gndA (G8O30_07335).
- NADP+ => NADPH. beta-D-Glucose 6-phosphate + NADP+ <=> D-Glucono-1,5-lactone 6-phosphate + NADPH + H+ (R02736, EC 1.1.1.363, 1.1.1.49). Catalysed by glucose-6-phosphate 1-dehydrogenase: G8O30_07320.
- Putrescine => Spermidine. S-Adenosylmethioninamine + Putrescine <=> 5'-Methylthioadenosine + Spermidine (R01920, EC 2.5.1.16). Catalysed by spermidine synthase: speE (G8O30_12700), G8O30_12950.
- Cadaverine => Aminopropylcadaverine. S-Adenosylmethioninamine + Cadaverine <=> 5'-Methylthioadenosine + Aminopropylcadaverine (R08359, EC 2.5.1.16). Catalysed by spermidine synthase: speE, G8O30_12950.
